Gut microbiome atlas model msp_0912: Porphyrin and chlorophyll metabolism
Organism: unclassified Clostridiales 5 (metagenomic species pangenome msp_0912)
21 reactions.
The model file names no subsystems; reactions are grouped by the subsystem or pathway that their identifiers have in BiGG, VMH, KEGG or MetaCyc, so a group may be only a fragment of its pathway.

1. 5-Aminolevulinate hydro-lyase(adding 5-aminolevulinate and, EC 4.2.1.24
   2 5-Aminolevulinate => 2 H2O + H+ + Porphobilinogen  (cytosol)

2. Porphobilinogen ammonia-lyase (polymerizing), EC 2.5.1.61, 4.3.1.8
   H2O + 4 Porphobilinogen => 4 NH3 + Hydroxymethylbilane  (cytosol)

3. Hydroxymethylbilane hydro-lyase(cyclizing), EC 4.2.1.75
   Hydroxymethylbilane <=> H2O + UroporphyrinogenIII  (cytosol)

4. S-Adenosyl-L-methionine:uroporphyrin-III C-methyltransferase, EC 2.1.1.107
   2 S-Adenosyl-L-methionine + UroporphyrinogenIII <=> 2 S-Adenosyl-homocysteine + 2 H+ + Precorrin 2  (cytosol)

5. Uroporphyrinogen-III carboxy-lyase, EC 4.1.1.37
   4 H+ + UroporphyrinogenIII <=> 4 CO2 + CoproporphyrinogenIII  (cytosol)

6. coproporphyrinogen-III:S-adenosyl-L-methionine, EC 1.3.99.22
   2 S-Adenosyl-L-methionine + CoproporphyrinogenIII <=> 2 CO2 + 2 L-Methionine + ProtoporphyrinogenIX + 2 5'-Deoxyadenosine  (cytosol)

7. (S)-4-Amino-5-oxopentanoate 4,5-aminomutase, EC 5.4.3.8
   5-Aminolevulinate <=> L-Glutamate1-semialdehyde  (cytosol)

8. L-glutamate-semialdehyde: NADP+, EC 1.2.1.70
   NADPH + H+ + L-Glutamyl-tRNA-Glu <=> NADP + L-Glutamate1-semialdehyde + tRNA-Glu  (cytosol)

9. L-Glutamate:tRNA(Glu) ligase (AMP-forming), EC 6.1.1.17, 6.1.1.24
   ATP + L-Glutamate + H+ + tRNA-Glu => PPi + AMP + L-Glutamyl-tRNA-Glu  (cytosol)

10. S-Adenosyl-L-methionine:uroporphyrin-III C-methyltransferase, EC 4.99.1.4
   2 H+ + Siroheme => Sirohydrochlorin + Fe2+  (cytosol)

11. S-Adenosyl-L-methionine:uroporphyrin-III C-methyltransferase, EC 1.3.1.76, 2.1.1.107
   NADH + H+ + Sirohydrochlorin => NAD + Precorrin 2  (cytosol)

12. Protoporphyrin ferro-lyase, EC 4.99.1.1
   Protoporphyrin + Fe2+ => Heme + 2 H+  (cytosol)

13. Nicotinate-nucleotide:dimethylbenzimidazole, EC 2.4.2.21
   Nicotinate ribonucleotide + Dimethylbenzimidazole <=> H+ + Niacin + alpha-Ribazole 5'-phosphate  (cytosol)

14. alpha-ribazole 5-phosphate phosphatase, EC 3.1.3.73
   H2O + alpha-Ribazole 5'-phosphate => Phosphate + H+ + alpha-Ribazole  (cytosol)

15. Uroporphyrinogen I carboxy-lyase, EC 4.1.1.37
   4 H+ + UroporphyrinogenI <=> 4 CO2 + CoproporphyrinogenI  (cytosol)

16. sirohydrochlorin cobalt-lyase, EC 4.99.1.3
   Cobalt-precorrin 2 => 2 H+ + Co2+ + Sirohydrochlorin  (cytosol)

17. adenosylcobyric acid:(R)-1-aminopropan-2-ol ligase (ADP-forming), EC 6.3.1.10
   ADP + Phosphate + H+ + Adenosyl cobinamide => ATP + 1-Aminopropan-2-ol + Adenosylcobyric acid  (cytosol)

18. adenosylcobyric acid:(R)-1-aminopropan-2-yl phosphate ligase, EC 6.3.1.10
   ATP + (R)-1-Aminopropan-2-yl phosphate + Adenosylcobyric acid <=> ADP + Phosphate + 2 H+ + Adenosyl cobinamide phosphate  (cytosol)

19. cob(I)alamin adenosyltransferase, EC 2.5.1.17
   ATP + Cbl <=> Calomide + Triphosphate  (cytosol)

20. ATP:cob(I)yrinic acid-a,c-diamide Cobeta-adenosyltransferase, EC 2.5.1.17
   Triphosphate + Adenosyl cobyrinate diamide => ATP + Cob(I)yrinate diamide  (cytosol)

21. ATP:cobinamide Cobeta-adenosyltransferase, EC 2.5.1.17
   Triphosphate + Adenosyl cobinamide => ATP + Cobinamide  (cytosol)